# Quorum sensing - Corynebacterium simulans
KEGG pathway csp02024
Organism: Corynebacterium simulans (Prokaryotes > Bacteria > Actinomycetota > Corynebacterium)
Genes are placed on KEGG's reference pathway by orthology. The organism may not use every step.
Class: Cellular Processes > Cellular community - prokaryotes

Interactions and regulation (reference wiring, genes placed by orthology):
  Key: -> activation, -| inhibition, => induced expression, =| repressed expression, --- binding, -+- dissociation, ..> indirect effect, -/- lost interaction, ... state change.
  WM42_1090 [luxS] is linked to R-THMF (relation type not given)

Genes:
  WM42_1090: S-Ribosylhomocysteinase family protein [K07173; EC 4.4.1.21]
  trpE (WM42_1473): anthranilate synthase component I [K01657; EC 4.1.3.27]
  trpG (WM42_1472): anthranilate synthase component II [K01658; EC 4.1.3.27]
  WM42_2262: 3-deoxy-7-phosphoheptulonate synthase [K01626; EC 2.5.1.54]
  WM42_0495: response regulator [K07667]
  WM42_0728: actinobacterial surface-anchored domain protein [K20276]
  WM42_1076: AMP-binding enzyme family protein [K01897; EC 6.2.1.3]
  WM42_1078: AMP-binding enzyme family protein [K01897; EC 6.2.1.3]
  WM42_1079: AMP-binding enzyme family protein [K01897; EC 6.2.1.3]
  WM42_2125: AMP-binding enzyme family protein [K01897; EC 6.2.1.3]
  WM42_1157: cyclic nucleotide-binding domain protein [K10914]
  ribD (WM42_0161): riboflavin biosynthesis protein RibD [K11752; EC 3.5.4.26, 1.1.1.193]
  WM42_1149: bacterial extracellular solute-binding s, 5 Middle family protein [K15580]
  WM42_2199: bacterial extracellular solute-binding s, 5 Middle family protein [K15580]
  WM42_1150: binding--dependent transport system inner membrane component family protein [K15581]
  WM42_1151: binding--dependent transport system inner membrane component family protein [K15582]
  WM42_1152: nickel import ATP-binding protein NikE [K10823, K15583]
  WM42_1967: bacterial extracellular solute-binding s, 5 Middle family protein [K02035]
  WM42_2113: bacterial extracellular solute-binding s, 5 Middle family protein [K02035]
  WM42_2569: bacterial extracellular solute-binding s, 5 Middle family protein [K02035]
  WM42_2112: binding--dependent transport system inner membrane component family protein [K02033]
  WM42_1968: binding--dependent transport system inner membrane component family protein [K02033]
  WM42_2111: binding--dependent transport system inner membrane component family protein [K02034]
  WM42_1969: binding--dependent transport system inner membrane component family protein [K02034]
  WM42_2110: heme ABC exporter, ATP-binding protein CcmA [K02031]
  WM42_1970: nickel import ATP-binding protein NikE [K02031]
  WM42_1596: membrane insertase, YidC/Oxa1 family domain protein [K03217]
  WM42_1444: membrane insertase, YidC/Oxa1 family domain protein [K03217]
  secE (WM42_1004): preprotein translocase, SecE subunit [K03073]
  secG (WM42_0149): preprotein translocase, SecG subunit [K03075]
  secY (WM42_0930): preprotein translocase, SecY subunit [K03076]
  yajC (WM42_2566): preprotein translocase, YajC subunit [K03210]
  secA (WM42_0690): preprotein translocase, SecA subunit [K03070; EC 7.4.2.8]
  secA2 (WM42_0055): accessory Sec system translocase SecA2 [K03070; EC 7.4.2.8]
  ftsY (WM42_2352): signal recognition particle-docking protein FtsY [K03110]
  ffh (WM42_2362): signal recognition particle protein [K03106; EC 3.6.5.4]
  WM42_1072: ABC transporter family protein [K20490]
  WM42_1071: putative membrane protein [K20491]
